# Predicted complex LAMB3-OMA1-PCSK9-TOR3A
Organism: Homo sapiens
Complex Portal accession: CPX-17593

Components:
1. LAMB3 (Laminin subunit beta-3, UniProt Q13751)
2. PCSK9 (Proprotein convertase subtilisin/kexin type 9, UniProt Q8NBP7)
3. OMA1 (Metalloendopeptidase OMA1, mitochondrial, UniProt Q96E52)
4. TOR3A (Torsin-3A, UniProt Q9H497)

hu.MAP: huMAP3_08571.1
Evidence: machine learning method evidence used in automatic assertion (ECO:0008004)